# Sulfur relay system - Zunongwangia profunda
KEGG pathway zpr04122
Organism: Zunongwangia profunda (Prokaryotes > Bacteria > Bacteroidota > Zunongwangia)
Genes are placed on KEGG's reference pathway by orthology. The organism may not use every step.
Class: Genetic Information Processing > Folding, sorting and degradation

Ubiquitin and ubiquitin-like proteins (Ubls) are signalling messengers that control many cellular functions, such as cell proliferation, apoptosis, and DNA repair. It is suggested that Ub-protein modification evolved from prokaryotic sulfurtransfer systems. Molybdenum cofactor (Moco) and thiamin are sulfur-containing cofactors whose biosynthesis includes a key sulfur transfer step that uses unique sulfur carrier proteins, MoaD and ThiS. Ubiquitin, MoaD, and ThiS are all structurally related proteins whose C-termini are activated through adenylation by homologous E1-like enzymes. s2T biosynthesis may share similar chemistry with Moco and thiamin synthesis. In Saccharomyces cerevisiae, Urm1 and Uba4 function as part of a ubl protein conjugation system, though they have sequence homology to bacterial sulfur-transfer enzymes and the ability to function in sulfur transfer.

Interactions and regulation (reference wiring, genes placed by orthology)
- Key: -> activation, -| inhibition, => induced expression, =| repressed expression, --- binding, -+- dissociation, ..> indirect effect, -/- lost interaction, ... state change.
- ZPR_2976 [moaD] --- ZPR_2981 [moeZR]
- ZPR_2976 [moaD] -> ZPR_2977 [MOCS2B]
- ZPR_1863 [iscS] -> ZPR_2981 [moeZR]

Genes
- ZPR_1863: cysteine desulfurase [K04487; EC 2.8.1.7]
- ZPR_2921: tRNA methyl transferase [K00566; EC 2.8.1.13]
- ZPR_2977: Molybdopterin (MPT) converting factor, subunit 2 [K03635; EC 2.8.1.12]
- ZPR_2978: molybdenum cofactor biosynthesis protein (MoaA) [K03639; EC 4.1.99.22]
- ZPR_2976: conserved hypothetical protein [K03636]
- ZPR_2981: rhodanese-like protein [K21147; EC 2.7.7.80, 2.7.7.-, 2.8.1.11, 2.8.1.-]
- ZPR_2979: putative molybdopterin cofactor biosynthesis protein C [K03637; EC 4.6.1.17]
- ZPR_0136: thiamine biosynthesis protein [K03154]
